Galactose metabolism in Aeromonas veronii AVNIH1
Subsystem of AGORA2 Aeromonas veronii AVNIH1, a genome-scale metabolic model of Aeromonas veronii AVNIH1, version 2.01. It holds 5 reactions and 6 genes.

1. UTP-Glucose-1-Phosphate Uridylyltransferase, EC 2.7.7.9
   D-Glucose 1-phosphate + H+ + UTP <=> Diphosphate + UDPglucose  (cytosol)
   Genes: Aeromonas_veronii_AVNIH1__.RAST.CDS.1870

2. UDPglucose 4-Epimerase, EC 5.1.3.2
   UDPglucose <=> UDP-D-galactose(2-)  (cytosol)
   Genes: Aeromonas_veronii_AVNIH1__.RAST.CDS.3363 or Aeromonas_veronii_AVNIH1__.RAST.CDS.2716

3. Galactose-1-Phosphate Uridylyltransferase, EC 2.7.7.10, 2.7.7.64
   D-galactopyranose 1-phosphate + H+ + UTP <=> Diphosphate + UDP-D-galactose(2-)  (cytosol)
   Genes: Aeromonas_veronii_AVNIH1__.RAST.CDS.2715

4. b-galactosidase, EC 3.2.1.23
   H2O + Lactose => D-Galactose + D-glucose  (cytosol)
   Genes: Aeromonas_veronii_AVNIH1__.RAST.CDS.2718

5. Galactokinase, EC 2.7.1.6
   ATP + D-Galactose => ADP + D-galactopyranose 1-phosphate + H+  (cytosol)
   Genes: Aeromonas_veronii_AVNIH1__.RAST.CDS.2714

Genes: Aeromonas_veronii_AVNIH1__.RAST.CDS.2714, Aeromonas_veronii_AVNIH1__.RAST.CDS.2715, Aeromonas_veronii_AVNIH1__.RAST.CDS.1870, Aeromonas_veronii_AVNIH1__.RAST.CDS.2718, Aeromonas_veronii_AVNIH1__.RAST.CDS.3363, Aeromonas_veronii_AVNIH1__.RAST.CDS.2716